Amine and polyamine biosynthesis

Organism: Brassica rapa
Source: Plant Reactome R-BRA-5096066; GO: amine biosynthetic process (GO:0009309)

Inferred computationally, by protein orthology, from the curated rice pathway; names of forms and residue numbers follow that pathway's proteins.

Part of: Metabolism and regulation
Child pathways:
- Putrescine biosynthesis I
- Putrescine biosynthesis II
- Spermine biosynthesis
- Spermidine biosynthesis
- Allantoin degradation

Genes (sub-pathways included) (17): A01g503340.1_BraROA, A01p004080.1_BraROA, A01p021920.1_BraROA, A01p055350.1_BraROA, A02p000290.1_BraROA, A02p017430.1_BraROA, A03p003720.1_BraROA, A03p053740.1_BraROA, A03p055940.1_BraROA, A04p026310.1_BraROA, A06p056710.1_BraROA, A07p033070.1_BraROA, A07p052280.1_BraROA, A09p030440.1_BraROA, A10p015820.1_BraROA, A10p018020.1_BraROA, A10p035580.1_BraROA